AGORA2 Haemophilus aegyptius ATCC 11116: Glycerophospholipid metabolism (part 2 of 2)
Organism: Haemophilus aegyptius ATCC 11116
174 reactions and 16 genes.
Reactions are grouped by the subsystem they have in other AGORA2 strains.

reaction | equation | compartment | EC | gene rule | PMID
isotetradecanoyl-1-acylglycerol-3-phosphate O-acyltransferase | 1-isotetradecanoyl-sn-glycerol 3-phosphate (12-methyl-tridecanoyl, iso-C14) + fa1coa,Iso-C14:0 CoA Isotetradecanoyl-CoA -> CoA + H+ + 1,2-diisotetradecanoyl-sn-glycerol 3-phosphate (12-methyl-tridecanoyl, iso-C14) | cytoplasm | 2.3.1.51 | HMPREF9095_RS06960 | -
isotetradecanoyl-phosphatidate cytidylyltransferase | CTP + H+ + 1,2-diisotetradecanoyl-sn-glycerol 3-phosphate (12-methyl-tridecanoyl, iso-C14) -> CDP-1,2-diisotetradecanoylglycerol (12-methyl-tridecanoyl, iso-C14) + Diphosphate | cytoplasm | 2.7.7.41 | HMPREF9095_RS05880 | -
isotetradecanoyl-CDPdiacylglycerolsn-glycerol-3-phosphate 3-phosphatidyltransferase | CDP-1,2-diisotetradecanoylglycerol (12-methyl-tridecanoyl, iso-C14) + Glycerol 3-phosphate -> CMP + H+ + Phosphatidylglycerophosphate (12-methyltridecanoyl, iso-C14) | cytoplasm | 2.7.8.5 | HMPREF9095_RS01735 | -
isotetradecanoyl-Phosphatidylglycerophosphate phosphohydrolase | H2O + Phosphatidylglycerophosphate (12-methyltridecanoyl, iso-C14) -> Phosphatidylglycerol (12-methyltridecanoyl, iso-C14) + phosphate | cytoplasm | 3.1.3.27 | HMPREF9095_RS03840 or HMPREF9095_RS02130 | -
isotetradecanoyl-CDPdiacylglycerol-serine O-phosphatidyltransferase | CDP-1,2-diisotetradecanoylglycerol (12-methyl-tridecanoyl, iso-C14) + L-serine -> CMP + H+ + Phosphatidylserine (12-methyl-tridecanoyl, iso-C14) | cytoplasm | 2.7.8.8 | HMPREF9095_RS08695 | -
isotetradecanoyl-phosphatidylserine decarboxylase | H+ + Phosphatidylserine (12-methyl-tridecanoyl, iso-C14) -> CO2 + Phosphatidylethanolamine (12-methyl-tridecanoyl, iso-C14) | cytoplasm | 4.1.1.65 | HMPREF9095_RS01900 | -
isopentadecanoyl-glycerol-3-phosphate O-acyltransferase | Glycerol 3-phosphate + H+ + fa3coa,Iso-C15:0 CoA Isopentadecanoyl-CoA -> 1-isopentadecanoyl-sn-glycerol 3-phosphate (13-methyl-tetradecanoyl, iso-C15) + CoA | cytoplasm | 2.3.1.15 | HMPREF9095_RS06895 or (unknown gene and HMPREF9095_RS02410) | -
isopentadecanoyl-1-acylglycerol-3-phosphate O-acyltransferase | 1-isopentadecanoyl-sn-glycerol 3-phosphate (13-methyl-tetradecanoyl, iso-C15) + fa3coa,Iso-C15:0 CoA Isopentadecanoyl-CoA -> CoA + H+ + 1,2-diisopentadecanoyl-sn-glycerol 3-phosphate (13-methyl-tetradecanoyl, iso-C15) | cytoplasm | 2.3.1.51 | HMPREF9095_RS06960 | -
isopentadecanoyl-phosphatidate cytidylyltransferase | CTP + H+ + 1,2-diisopentadecanoyl-sn-glycerol 3-phosphate (13-methyl-tetradecanoyl, iso-C15) -> CDP-1,2-diisopentadecanoylglycerol (13-methyl-tetradecanoyl, iso-C15) + Diphosphate | cytoplasm | 2.7.7.41 | HMPREF9095_RS05880 | -
isopentadecanoyl-CDPdiacylglycerolsn-glycerol-3-phosphate 3-phosphatidyltransferase | CDP-1,2-diisopentadecanoylglycerol (13-methyl-tetradecanoyl, iso-C15) + Glycerol 3-phosphate -> CMP + H+ + Phosphatidylglycerophosphate (13-methyltetradecanoyl, iso-C15) | cytoplasm | 2.7.8.5 | HMPREF9095_RS01735 | -
isopentadecanoyl-Phosphatidylglycerophosphate phosphohydrolase | H2O + Phosphatidylglycerophosphate (13-methyltetradecanoyl, iso-C15) -> Phosphatidylglycerol (13-methyltetradecanoyl, iso-C15) + phosphate | cytoplasm | 3.1.3.27 | HMPREF9095_RS03840 or HMPREF9095_RS02130 | -
isopentadecanoyl-CDPdiacylglycerol-serine O-phosphatidyltransferase | CDP-1,2-diisopentadecanoylglycerol (13-methyl-tetradecanoyl, iso-C15) + L-serine -> CMP + H+ + Phosphatidylserine (13-methyl-tetradecanoyl, iso-C15) | cytoplasm | 2.7.8.8 | HMPREF9095_RS08695 | -
isopentadecanoyl-phosphatidylserine decarboxylase | H+ + Phosphatidylserine (13-methyl-tetradecanoyl, iso-C15) -> CO2 + Phosphatidylethanolamine (13-methyl-tetradecanoyl, iso-C15) | cytoplasm | 4.1.1.65 | HMPREF9095_RS01900 | -
isohexadecanoyl-glycerol-3-phosphate O-acyltransferase | Glycerol 3-phosphate + H+ + fa6coa,Iso-C16:0 CoA Isohexadecanoyl-CoA -> 1-isohexadecanoyl-sn-glycerol 3-phosphate (14-methyl-pentadecanoyl, iso-C16) + CoA | cytoplasm | 2.3.1.15 | HMPREF9095_RS06895 or (unknown gene and HMPREF9095_RS02410) | -
isohexadecanoyl-1-acylglycerol-3-phosphate O-acyltransferase | 1-isohexadecanoyl-sn-glycerol 3-phosphate (14-methyl-pentadecanoyl, iso-C16) + fa6coa,Iso-C16:0 CoA Isohexadecanoyl-CoA -> CoA + H+ + 1,2-diisohexadecanoyl-sn-glycerol 3-phosphate (14-methyl-pentadecanoyl, iso-C16) | cytoplasm | 2.3.1.51 | HMPREF9095_RS06960 | -
isohexadecanoyl-phosphatidate cytidylyltransferase | CTP + H+ + 1,2-diisohexadecanoyl-sn-glycerol 3-phosphate (14-methyl-pentadecanoyl, iso-C16) -> CDP-1,2-diisohexadecanoylglycerol (14-methyl-pentadecanoyl, iso-C16) + Diphosphate | cytoplasm | 2.7.7.41 | HMPREF9095_RS05880 | -
isohexadecanoyl-CDPdiacylglycerolsn-glycerol-3-phosphate 3-phosphatidyltransferase | CDP-1,2-diisohexadecanoylglycerol (14-methyl-pentadecanoyl, iso-C16) + Glycerol 3-phosphate -> CMP + H+ + Phosphatidylglycerophosphate (14-methylpentadecanoyl, iso-C16) | cytoplasm | 2.7.8.5 | HMPREF9095_RS01735 | -
isohexadecanoyl-Phosphatidylglycerophosphate phosphohydrolase | H2O + Phosphatidylglycerophosphate (14-methylpentadecanoyl, iso-C16) -> Phosphatidylglycerol (14-methylpentadecanoyl, iso-C16) + phosphate | cytoplasm | 3.1.3.27 | HMPREF9095_RS03840 or HMPREF9095_RS02130 | -
isohexadecanoyl-CDPdiacylglycerol-serine O-phosphatidyltransferase | CDP-1,2-diisohexadecanoylglycerol (14-methyl-pentadecanoyl, iso-C16) + L-serine -> CMP + H+ + Phosphatidylserine (14-methyl-pentadecanoyl, iso-C16) | cytoplasm | 2.7.8.8 | HMPREF9095_RS08695 | -
isohexadecanoyl-phosphatidylserine decarboxylase | H+ + Phosphatidylserine (14-methyl-pentadecanoyl, iso-C16) -> CO2 + Phosphatidylethanolamine (14-methyl-pentadecanoyl, iso-C16) | cytoplasm | 4.1.1.65 | HMPREF9095_RS01900 | -
isoheptadecanoyl-glycerol-3-phosphate O-acyltransferase | Glycerol 3-phosphate + fa11coa, Iso-C17:0 CoA Isoheptadecanoyl-CoA -> 1-isoheptadecanoyl-sn-glycerol 3-phosphate (15-methyl-hexadecanoyl, iso-C17) + CoA | cytoplasm | 2.3.1.15 | HMPREF9095_RS06895 or (unknown gene and HMPREF9095_RS02410) | -
isoheptadecanoyl-1-acylglycerol-3-phosphate O-acyltransferase | 1-isoheptadecanoyl-sn-glycerol 3-phosphate (15-methyl-hexadecanoyl, iso-C17) + fa11coa, Iso-C17:0 CoA Isoheptadecanoyl-CoA -> CoA + 1,2-diisoheptadecanoyl-sn-glycerol 3-phosphate (15-methyl-hexadecanoyl, iso-C17) | cytoplasm | 2.3.1.51 | HMPREF9095_RS06960 | -
isoheptadecanoyl-phosphatidate cytidylyltransferase | CTP + H+ + 1,2-diisoheptadecanoyl-sn-glycerol 3-phosphate (15-methyl-hexadecanoyl, iso-C17) -> CDP-1,2-diisoheptadecanoylglycerol (15-methyl-hexadecanoyl, iso-C17) + Diphosphate | cytoplasm | 2.7.7.41 | HMPREF9095_RS05880 | -
isoheptadecanoyl-CDPdiacylglycerolsn-glycerol-3-phosphate 3-phosphatidyltransferase | CDP-1,2-diisoheptadecanoylglycerol (15-methyl-hexadecanoyl, iso-C17) + Glycerol 3-phosphate -> CMP + H+ + Phosphatidylglycerophosphate (15-methyl-hexadecanoyl, iso-C17) | cytoplasm | 2.7.8.5 | HMPREF9095_RS01735 | -
isoheptadecanoyl-Phosphatidylglycerophosphate phosphohydrolase | H2O + Phosphatidylglycerophosphate (15-methyl-hexadecanoyl, iso-C17) -> Phosphatidylglycerol (15-methyl-hexadecanoyl, iso-C17) + phosphate | cytoplasm | 3.1.3.27 | HMPREF9095_RS03840 or HMPREF9095_RS02130 | -
isoheptadecanoyl-CDPdiacylglycerol-serine O-phosphatidyltransferase | CDP-1,2-diisoheptadecanoylglycerol (15-methyl-hexadecanoyl, iso-C17) + L-serine -> CMP + H+ + Phosphatidylserine (15-methyl-hexadecanoyl, iso-C17) | cytoplasm | 2.7.8.8 | HMPREF9095_RS08695 | -
isoheptadecanoyl-phosphatidylserine decarboxylase | H+ + Phosphatidylserine (15-methyl-hexadecanoyl, iso-C17) -> CO2 + Phosphatidylethanolamine (15-methyl-hexadecanoyl, iso-C17) | cytoplasm | 4.1.1.65 | HMPREF9095_RS01900 | -
Glycerol-3-Phosphate Dehydrogenase (NAD) | Glycerol 3-phosphate + NAD+ <-> Dihydroxyacetone phosphate + H+ + NADH | cytoplasm | 1.1.1.94 | HMPREF9095_RS07110 | -
glycerol-3-phosphate dehydrogenase (NADP) | Glycerol 3-phosphate + NADP+ -> Dihydroxyacetone phosphate + H+ + NADPH | cytoplasm | 1.1.1.94 | HMPREF9095_RS07110 | -
glycerol-3-phosphate dehydrogenase (ubiquinone-8) | Glycerol 3-phosphate + Ubiquinone-8 -> Dihydroxyacetone phosphate + Ubiquinol-8 | cytoplasm | 1.1.99.5 | HMPREF9095_RS07785 and HMPREF9095_RS07790 | -
glycerol-3-phosphate dehydrogenase (menaquinone-8) | Glycerol 3-phosphate + Menaquinone 8 -> Dihydroxyacetone phosphate + Menaquinol 8 | cytoplasm | 1.1.99.5 | HMPREF9095_RS07785 and HMPREF9095_RS07790 | -
glycerol-3-phosphate dehydrogenase (demethylmenaquinone-8) | 2-Demethylmenaquinone 8 + Glycerol 3-phosphate -> 2-Demethylmenaquinol 8 + Dihydroxyacetone phosphate | cytoplasm | 1.1.99.5 | HMPREF9095_RS07785 and HMPREF9095_RS07790 | -
glycerol 3 phosphate dehydrogenase FAD irreversible | FAD + Glycerol 3-phosphate -> Dihydroxyacetone phosphate + FADH2 | cytoplasm | - | HMPREF9095_RS07790 or HMPREF9095_RS07785 | -
Phosphatidylserine syntase (n-C18:0) | CDP-1,2-dioctadecanoylglycerol + L-serine -> CMP + H+ + phosphatidylserine (dioctadecanoyl, n-C18:0) | cytoplasm | 2.7.8.8 | HMPREF9095_RS08695 | -
Phosphatidylserine decarboxylase (n-C18:0) | H+ + phosphatidylserine (dioctadecanoyl, n-C18:0) -> CO2 + phosphatidylethanolamine (dioctadecanoyl, n-C18:0) | cytoplasm | 4.1.1.65 | HMPREF9095_RS01900 | -
diacylglycerol kinase (n-C12:0) | 1,2-Diacyl-sn-glycerol (didodecanoyl, n-C12:0) + ATP -> ADP + H+ + 1,2-didodecanoyl-sn-glycerol 3-phosphate | cytoplasm | 2.7.1.107 | HMPREF9095_RS02785 | -
diacylglycerol kinase (n-C14:0) | 1,2-Diacyl-sn-glycerol (ditetradecanoyl, n-C14:0) + ATP -> ADP + H+ + 1,2-ditetradecanoyl-sn-glycerol 3-phosphate | cytoplasm | 2.7.1.107 | HMPREF9095_RS02785 | -
diacylglycerol kinase (n-C14:1) | 1,2-Diacyl-sn-glycerol (ditetradec-7-enoyl, n-C14:1) + ATP -> ADP + H+ + 1,2-ditetradec-7-enoyl-sn-glycerol 3-phosphate | cytoplasm | 2.7.1.107 | HMPREF9095_RS02785 | -
diacylglycerol kinase (n-C16:0) | 1,2-Diacyl-sn-glycerol (dihexadecanoyl, n-C16:0) + ATP -> ADP + H+ + 1,2-dihexadecanoyl-sn-glycerol 3-phosphate | cytoplasm | 2.7.1.107 | HMPREF9095_RS02785 | -
diacylglycerol kinase (n-C16:1) | 1,2-Diacyl-sn-glycerol (dihexadec-9-enoyl, n-C16:1) + ATP -> ADP + H+ + 1,2-dihexadec-9-enoyl-sn-glycerol 3-phosphate | cytoplasm | 2.7.1.107 | HMPREF9095_RS02785 | -
diacylglycerol kinase (n-C18:0) | 1,2-Diacyl-sn-glycerol (dioctadecanoyl, n-C18:0) + ATP -> ADP + H+ + 1,2-dioctadecanoyl-sn-glycerol 3-phosphate | cytoplasm | 2.7.1.107 | HMPREF9095_RS02785 | -
diacylglycerol kinase (n-C18:1) | 1,2-Diacyl-sn-glycerol (dioctadec-11-enoyl, n-C18:1) + ATP -> ADP + H+ + 1,2-dioctadec-11-enoyl-sn-glycerol 3-phosphate | cytoplasm | 2.7.1.107 | HMPREF9095_RS02785 | -
Glycerophosphodiester Phosphodiesterase (Glycerophosphocholine) | sn-Glycero-3-phosphocholine + H2O -> Choline + Glycerol 3-phosphate + H+ | cytoplasm | 3.1.4.2, 3.1.4.46 | HMPREF9095_RS07775 | -
anteisoheptadecanoyl-Diacylglycerol kinase | 1,2-Dianteisoheptadecanoyl-sn-glycerol + ATP -> ADP + H+ + 1,2-dianteisoheptadecanoyl-sn-glycerol 3-phosphate (14-methyl-hexadecanoyl, anteiso-C17) | cytoplasm | 2.7.1.107 | HMPREF9095_RS02785 | -
anteisopentadecanoyl-Diacylglycerol kinase | 1,2-Dianteisopentadecanoyl-sn-glycerol + ATP -> ADP + H+ + 1,2-dianteisopentadecanoyl-sn-glycerol 3-phosphate (12-methyl-tetradecanoyl, anteiso-C15) | cytoplasm | 2.7.1.107 | HMPREF9095_RS02785 | -
isoheptadecanoyl-Diacylglycerol kinase | 1,2-Diisoheptadecanoyl-sn-glycerol + ATP -> ADP + H+ + 1,2-diisoheptadecanoyl-sn-glycerol 3-phosphate (15-methyl-hexadecanoyl, iso-C17) | cytoplasm | 2.7.1.107 | HMPREF9095_RS02785 | -
isohexadecanoyl-Diacylglycerol kinase | 1,2-Diisohexadecanoyl-sn-glycerol + ATP -> ADP + H+ + 1,2-diisohexadecanoyl-sn-glycerol 3-phosphate (14-methyl-pentadecanoyl, iso-C16) | cytoplasm | 2.7.1.107 | HMPREF9095_RS02785 | -
isopentadecanoyl-Diacylglycerol kinase | 1,2-Diisopentadecanoyl-sn-glycerol + ATP -> ADP + H+ + 1,2-diisopentadecanoyl-sn-glycerol 3-phosphate (13-methyl-tetradecanoyl, iso-C15) | cytoplasm | 2.7.1.107 | HMPREF9095_RS02785 | -
isotetradecanoyl-Diacylglycerol kinase | 1,2-Diisotetradecanoyl-sn-glycerol + ATP -> ADP + H+ + 1,2-diisotetradecanoyl-sn-glycerol 3-phosphate (12-methyl-tridecanoyl, iso-C14) | cytoplasm | 2.7.1.107 | HMPREF9095_RS02785 | -
Lysophospholipase L1 (2-acylglycerophosphoethanolamine, n-C12:0) | 1-Acyl-sn-glycero-3-phosphoethanolamine (n-C12:0) + H2O -> laurate + sn-Glycero-3-phosphoethanolamine + H+ | cytoplasm | 3.1.1.5 | HMPREF9095_RS07500 | -
Glycerophosphodiester phosphodiesterase (Glycerophosphoethanolamine) | sn-Glycero-3-phosphoethanolamine + H2O -> Ethanolamine + Glycerol 3-phosphate + H+ | cytoplasm | 3.1.4.46 | HMPREF9095_RS07775 | -
Lysophospholipase L1 (2-acylglycerophosphoethanolamine, n-C14:0) | 1-Acyl-sn-glycero-3-phosphoethanolamine (n-C14:0) + H2O -> sn-Glycero-3-phosphoethanolamine + H+ + tetradecanoate (n-C14:0) | cytoplasm | 3.1.1.5 | HMPREF9095_RS07500 | -
Lysophospholipase L1 (2-acylglycerophosphoethanolamine, n-C14:1) | 1-Acyl-sn-glycero-3-phosphoethanolamine (n-C14:1) + H2O -> sn-Glycero-3-phosphoethanolamine + H+ + tetradecenoate (n-C14:1) | cytoplasm | 3.1.1.5 | HMPREF9095_RS07500 | -
Lysophospholipase L1 (2-acylglycerophosphoethanolamine, n-C16:0) | 1-Acyl-sn-glycero-3-phosphoethanolamine (n-C16:0) + H2O -> sn-Glycero-3-phosphoethanolamine + H+ + Hexadecanoate (n-C16:0) | cytoplasm | 3.1.1.5 | HMPREF9095_RS07500 | -
Lysophospholipase L1 (2-acylglycerophosphoethanolamine, n-C16:1) | 1-Acyl-sn-glycero-3-phosphoethanolamine (n-C16:1) + H2O -> sn-Glycero-3-phosphoethanolamine + H+ + Hexadecenoate (n-C16:1) | cytoplasm | 3.1.1.5 | HMPREF9095_RS07500 | -
Lysophospholipase L1 (2-acylglycerophosphoethanolamine, n-C18:0) | 1-Acyl-sn-glycero-3-phosphoethanolamine (n-C18:0) + H2O -> sn-Glycero-3-phosphoethanolamine + H+ + octadecanoate (n-C18:0) | cytoplasm | 3.1.1.5 | HMPREF9095_RS07500 | -
Lysophospholipase L1 (2-acylglycerophosphoethanolamine, n-C18:1) | 1-Acyl-sn-glycero-3-phosphoethanolamine (n-C18:1) + H2O -> sn-Glycero-3-phosphoethanolamine + H+ + octadecenoate (n-C18:1) | cytoplasm | 3.1.1.5 | HMPREF9095_RS07500 | -
Lysophospholipase L1 (2-acylglycerophosphoglycerol, n-C12:0) | 1-Acyl-sn-glycero-3-phosphoglycerol (n-C12:0) + H2O -> laurate + Glycerophosphoglycerol + H+ | cytoplasm | 3.1.1.5 | HMPREF9095_RS07500 | -
Glycerophosphodiester phosphodiesterase (Glycerophosphoglycerol) | Glycerophosphoglycerol + H2O -> Glycerol 3-phosphate + Glycerol + H+ | cytoplasm | 3.1.4.46 | HMPREF9095_RS07775 | -
Lysophospholipase L1 (2-acylglycerophosphoglycerol, n-C14:0) | 1-Acyl-sn-glycero-3-phosphoglycerol (n-C14:0) + H2O -> Glycerophosphoglycerol + H+ + tetradecanoate (n-C14:0) | cytoplasm | 3.1.1.5 | HMPREF9095_RS07500 | -
Lysophospholipase L1 (2-acylglycerophosphoglycerol, n-C14:1) | 1-Acyl-sn-glycero-3-phosphoglycerol (n-C14:1) + H2O -> Glycerophosphoglycerol + H+ + tetradecenoate (n-C14:1) | cytoplasm | 3.1.1.5 | HMPREF9095_RS07500 | -
Lysophospholipase L1 (2-acylglycerophosphoglycerol, n-C16:0) | 1-Acyl-sn-glycero-3-phosphoglycerol (n-C16:0) + H2O -> Glycerophosphoglycerol + H+ + Hexadecanoate (n-C16:0) | cytoplasm | 3.1.1.5 | HMPREF9095_RS07500 | -
Lysophospholipase L1 (2-acylglycerophosphoglycerol, n-C16:1) | 1-Acyl-sn-glycero-3-phosphoglycerol (n-C16:1) + H2O -> Glycerophosphoglycerol + H+ + Hexadecenoate (n-C16:1) | cytoplasm | 3.1.1.5 | HMPREF9095_RS07500 | -
Lysophospholipase L1 (2-acylglycerophosphoglycerol, n-C18:0) | 1-Acyl-sn-glycero-3-phosphoglycerol (n-C18:0) + H2O -> Glycerophosphoglycerol + H+ + octadecanoate (n-C18:0) | cytoplasm | 3.1.1.5 | HMPREF9095_RS07500 | -
Lysophospholipase L1 (2-acylglycerophosphoglycerol, n-C18:1) | 1-Acyl-sn-glycero-3-phosphoglycerol (n-C18:1) + H2O -> Glycerophosphoglycerol + H+ + octadecenoate (n-C18:1) | cytoplasm | 3.1.1.5 | HMPREF9095_RS07500 | -
Lysophospholipase L2 (2-acylglycerophosphotidate, n-C12:0) | 2-dodecanoyl-sn-glycerol 3-phosphate + H2O -> laurate + Glycerol 3-phosphate + 2 H+ | cytoplasm | 3.1.1.5 | HMPREF9095_RS07500 | -
Lysophospholipase L2 (2-acylglycerophosphotidate, n-C14:0) | 2-tetradecanoyl-sn-glycerol 3-phosphate + H2O -> Glycerol 3-phosphate + 2 H+ + tetradecanoate (n-C14:0) | cytoplasm | 3.1.1.5 | HMPREF9095_RS07500 | -
Lysophospholipase L2 (2-acylglycerophosphotidate, n-C14:1) | 2-tetradec-7-enoyl-sn-glycerol 3-phosphate + H2O -> Glycerol 3-phosphate + 2 H+ + tetradecenoate (n-C14:1) | cytoplasm | 3.1.1.5 | HMPREF9095_RS07500 | -
Lysophospholipase L2 (2-acylglycerophosphotidate, n-C16:0) | 2-hexadecanoyl-sn-glycerol 3-phosphate + H2O -> Glycerol 3-phosphate + 2 H+ + Hexadecanoate (n-C16:0) | cytoplasm | 3.1.1.5 | HMPREF9095_RS07500 | -
Lysophospholipase L2 (2-acylglycerophosphotidate, n-C16:1) | 2-hexadec-9-enoyl-sn-glycerol 3-phosphate + H2O -> Glycerol 3-phosphate + 2 H+ + Hexadecenoate (n-C16:1) | cytoplasm | 3.1.1.5 | HMPREF9095_RS07500 | -
Lysophospholipase L2 (2-acylglycerophosphotidate, n-C18:0) | 2-octadecanoyl-sn-glycerol 3-phosphate + H2O -> Glycerol 3-phosphate + 2 H+ + octadecanoate (n-C18:0) | cytoplasm | 3.1.1.5 | HMPREF9095_RS07500 | -
Lysophospholipase L2 (2-acylglycerophosphotidate, n-C18:1) | 2-octadec-11-enoyl-sn-glycerol 3-phosphate + H2O -> Glycerol 3-phosphate + 2 H+ + octadecenoate (n-C18:1) | cytoplasm | 3.1.1.5 | HMPREF9095_RS07500 | -
Lysophospholipase L2 (2-acylglycerophosphoethanolamine, n-C12:0) | 2-Acyl-sn-glycero-3-phosphoethanolamine (n-C12:0) + H2O -> laurate + sn-Glycero-3-phosphoethanolamine + H+ | cytoplasm | 3.1.1.5 | HMPREF9095_RS07500 | -
Lysophospholipase L2 (2-acylglycerophosphoethanolamine, n-C14:0) | 2-Acyl-sn-glycero-3-phosphoethanolamine (n-C14:0) + H2O -> sn-Glycero-3-phosphoethanolamine + H+ + tetradecanoate (n-C14:0) | cytoplasm | 3.1.1.5 | HMPREF9095_RS07500 | -
Lysophospholipase L2 (2-acylglycerophosphoethanolamine, n-C14:1) | 2-Acyl-sn-glycero-3-phosphoethanolamine (n-C14:1) + H2O -> sn-Glycero-3-phosphoethanolamine + H+ + tetradecenoate (n-C14:1) | cytoplasm | 3.1.1.5 | HMPREF9095_RS07500 | -
Lysophospholipase L2 (2-acylglycerophosphoethanolamine, n-C16:0) | 2-Acyl-sn-glycero-3-phosphoethanolamine (n-C16:0) + H2O -> sn-Glycero-3-phosphoethanolamine + H+ + Hexadecanoate (n-C16:0) | cytoplasm | 3.1.1.5 | HMPREF9095_RS07500 | -
Lysophospholipase L2 (2-acylglycerophosphoethanolamine, n-C16:1) | 2-Acyl-sn-glycero-3-phosphoethanolamine (n-C16:1) + H2O -> sn-Glycero-3-phosphoethanolamine + H+ + Hexadecenoate (n-C16:1) | cytoplasm | 3.1.1.5 | HMPREF9095_RS07500 | -
Lysophospholipase L2 (2-acylglycerophosphoethanolamine, n-C18:0) | 2-Acyl-sn-glycero-3-phosphoethanolamine (n-C18:0) + H2O -> sn-Glycero-3-phosphoethanolamine + H+ + octadecanoate (n-C18:0) | cytoplasm | 3.1.1.5 | HMPREF9095_RS07500 | -
Lysophospholipase L2 (2-acylglycerophosphoethanolamine, n-C18:1) | 2-Acyl-sn-glycero-3-phosphoethanolamine (n-C18:1) + H2O -> sn-Glycero-3-phosphoethanolamine + H+ + octadecenoate (n-C18:1) | cytoplasm | 3.1.1.5 | HMPREF9095_RS07500 | -
Lysophospholipase L2 (2-acylglycerophosphoglycerol, n-C12:0) | 2-Acyl-sn-glycero-3-phosphoglycerol (n-C12:0) + H2O -> laurate + Glycerophosphoglycerol + H+ | cytoplasm | 3.1.1.5 | HMPREF9095_RS07500 | -
Lysophospholipase L2 (2-acylglycerophosphoglycerol, n-C14:0) | 2-Acyl-sn-glycero-3-phosphoglycerol (n-C14:0) + H2O -> Glycerophosphoglycerol + H+ + tetradecanoate (n-C14:0) | cytoplasm | 3.1.1.5 | HMPREF9095_RS07500 | -
Lysophospholipase L2 (2-acylglycerophosphoglycerol, n-C14:1) | 2-Acyl-sn-glycero-3-phosphoglycerol (n-C14:1) + H2O -> Glycerophosphoglycerol + H+ + tetradecenoate (n-C14:1) | cytoplasm | 3.1.1.5 | HMPREF9095_RS07500 | -
Lysophospholipase L2 (2-acylglycerophosphoglycerol, n-C16:0) | 2-Acyl-sn-glycero-3-phosphoglycerol (n-C16:0) + H2O -> Glycerophosphoglycerol + H+ + Hexadecanoate (n-C16:0) | cytoplasm | 3.1.1.5 | HMPREF9095_RS07500 | -
Lysophospholipase L2 (2-acylglycerophosphoglycerol, n-C16:1) | 2-Acyl-sn-glycero-3-phosphoglycerol (n-C16:1) + H2O -> Glycerophosphoglycerol + H+ + Hexadecenoate (n-C16:1) | cytoplasm | 3.1.1.5 | HMPREF9095_RS07500 | -
Lysophospholipase L2 (2-acylglycerophosphoglycerol, n-C18:0) | 2-Acyl-sn-glycero-3-phosphoglycerol (n-C18:0) + H2O -> Glycerophosphoglycerol + H+ + octadecanoate (n-C18:0) | cytoplasm | 3.1.1.5 | HMPREF9095_RS07500 | -
Lysophospholipase L2 (2-acylglycerophosphoglycerol, n-C18:1) | 2-Acyl-sn-glycero-3-phosphoglycerol (n-C18:1) + H2O -> Glycerophosphoglycerol + H+ + octadecenoate (n-C18:1) | cytoplasm | 3.1.1.5 | HMPREF9095_RS07500 | -